Cobalamine/B12 biosynthesis in Vogesella XCS3

Genome GCF_020616155.1 (Betaproteobacteria); 9 of 24 orthologous groups present.

- CysG, Uroporphyrinogen-III C-methyltransferase (COG0007; EC 2.1.1.107): LCH97_RS02105 (WP_227303153.1, 252 aa), LCH97_RS14725 (WP_255619232.1, 474 aa), LCH97_RS16155 (WP_017507112.1, 267 aa)
- CobB, Cobyrinic acid a,c-diamide synthase (COG1797; EC 6.3.5.9;EC6.3.5.11): LCH97_RS05360 (WP_227303854.1, 431 aa)
- BtuR, ATP:corrinoid adenosyltransferase (COG2109; EC 2.5.1.17): LCH97_RS05355 (WP_227303852.1, 205 aa)
- PduO, Cob(II)alamin adenosyltransferase (COG2096; EC 2.5.1.17): LCH97_RS04695 (WP_227303657.1, 184 aa)
- CobQ, Cobyric acid synthase (COG1492; EC 6.3.5.10): LCH97_RS05385 (WP_227303866.1, 488 aa)
- CbiB, Cobalamin biosynthesis protein CobD/CbiB (COG1270; EC 6.3.1.10): LCH97_RS05365 (WP_227303857.1, 299 aa), LCH97_RS09205 (WP_017508160.1, 305 aa)
- CobU, Adenosyl cobinamide kinase/adenosyl cobinamide phosphate guanylyltransferase (COG2087; EC 2.7.7.62;EC 2.7.1.156): LCH97_RS11955 (WP_227301887.1, 177 aa)
- CobS, Cobalamin synthase CobS (adenosylcobinamide-GDP ribazoletransferase) (COG0368; EC 2.7.8.26): LCH97_RS11975 (WP_227301891.1, 277 aa)
- CobT, NaMN:DMB phosphoribosyltransferase (COG2038; EC 2.4.2.21): LCH97_RS11965 (WP_227301889.1, 344 aa)
Not found in this genome: CobF (COG2243), CobJ (COG1010), CobM (COG2875), CobK (COG2099), CobL (COG2241), CobL (COG2242), CobH (COG2082), CobN (COG1429), CobT2 (COG4547), CobY (COG2266), CbiK (COG4822), SirB (COG2138), CbiG (COG2073), CbiD (COG1903), CbiZ (COG1865)
